One subsystem of EMBL GEMs Psychrobacter urativorans R10 10B, a genome-scale metabolic model of Psychrobacter urativorans R10 10B: 6 reactions and 1 gene.
The model file names no subsystems; reactions are grouped by the subsystem or pathway that their identifiers have in BiGG, VMH, KEGG or MetaCyc, so a group may be only a fragment of its pathway.

reaction | equation | compartment | EC | gene rule | PMID
4 hydroxyphenylacetate 3 monooxygenase FADH2 | FADH2 + O2 + 4-Hydroxyphenylacetate → FAD + H2O + 3-4-Dihydroxyphenylacetate | cytosol | 1.14.14.9 | - | -
3 4 dihydroxyphenylacetate 2 3 dioxygenase | O2 + 3-4-Dihydroxyphenylacetate → H+ + 2-Hydroxy-5-carboxymethylmuconate-Semialdehyde | cytosol | 1.13.11.15 | - | -
4 carboxy 2 hydroxymuconate 6 semialdehyde dehydrogenase | H2O + NAD+ + 2-Hydroxy-5-carboxymethylmuconate-Semialdehyde → 2 H+ + NADH + 5-Carboxymethyl-2-hydroxymuconate | cytosol | 1.2.1.60 | - | -
5 carboxy 2 oxohept 3 enedioate decarboxylation | H+ + 5-Carboxy-2-oxohept-3-enedioate → CO2 + 2-Hydroxyhepta-2-4-dienedioate | cytosol | - | WP_084785812.1 | -
2hh24dd hydratase | H2O + 2-Hydroxyhepta-2-4-dienedioate → 4-Hydroxy-2-ketopimelate | cytosol | - | - | -
4h2kpi Lyase | 4-Hydroxy-2-ketopimelate → Pyruvate + Succinic semialdehyde | cytosol | 4.1.2.52 | - | -

Subsystem: 4 hydroxyphenylacetate catabolism